# Butanoate metabolism - Ectopseudomonas oleovorans
KEGG pathway ppse00650
Organism: Ectopseudomonas oleovorans (Prokaryotes > Bacteria > other Gammaproteobacteria > Ectopseudomonas)
The steps and any description are KEGG's general ones. This genome's genes are matched to them by orthology.
Class: Metabolism > Carbohydrate metabolism

Reactions:
* Acetyl-CoA <=> Acetoacetyl-CoA. 2 Acetyl-CoA <=> CoA + Acetoacetyl-CoA (R00238, EC 2.3.1.9). Catalysed by acetyl-CoA C-acetyltransferase: atoB1 (BN5_2238), atoB3 (BN5_2262), BN5_0876, phaA3 (BN5_4104), atoB5 (BN5_3309).
* (S)-3-Hydroxy-3-methylglutaryl-CoA => Acetoacetate + Acetyl-CoA. (S)-3-Hydroxy-3-methylglutaryl-CoA <=> Acetyl-CoA + Acetoacetate (R01360, EC 4.1.3.4). Catalysed by hydroxymethylglutaryl-CoA lyase: mvaB (BN5_1319), hmgL (BN5_2269).
* 4-Aminobutanoate <=> Succinate semialdehyde. 4-Aminobutanoate + 2-Oxoglutarate <=> Succinate semialdehyde + L-Glutamate (R01648, EC 2.6.1.19). Catalysed by 5-aminovalerate/4-aminobutyrate aminotransferase: gabT (BN5_0157).
* Succinate semialdehyde => Succinate. Succinate semialdehyde + NAD+ + H2O <=> Succinate + NADH + H+ (R00713, EC 1.2.1.16). Catalysed by succinate-semialdehyde dehydrogenase / glutarate-semialdehyde dehydrogenase: gabD1 (BN5_0156), gabD3 (BN5_3755).
* Succinate semialdehyde => Succinate. Succinate semialdehyde + NADP+ + H2O <=> Succinate + NADPH + H+ (R00714, EC 1.2.1.16, 1.2.1.79). Catalysed by succinate-semialdehyde dehydrogenase / glutarate-semialdehyde dehydrogenase: gabD1, gabD3.
* Acetoacetate <=> Acetoacetyl-CoA. Succinyl-CoA + Acetoacetate <=> Succinate + Acetoacetyl-CoA (R00410, EC 2.8.3.5). Catalysed by 3-oxoacid CoA-transferase subunit A: scoA (BN5_3307); 3-oxoacid CoA-transferase subunit B: scoB (BN5_3308).
* Acetoacetate => Acetoacetyl-CoA. ATP + Acetoacetate + CoA <=> AMP + Diphosphate + Acetoacetyl-CoA (R01357, EC 6.2.1.16). Catalysed by acetoacetyl-CoA synthetase: BN5_2270.
* Succinate <=> Fumarate. Quinone + Succinate <=> Hydroquinone + Fumarate (R02164, EC 1.3.5.1). Catalysed by succinate dehydrogenase flavoprotein subunit: sdhA (BN5_2179); succinate dehydrogenase iron-sulfur subunit: sdhB (BN5_2178); succinate dehydrogenase cytochrome b subunit: sdhC (BN5_2181), BN5_4448; succinate dehydrogenase membrane anchor subunit: sdhD (BN5_2180).
* Pyruvate => (S)-2-Acetolactate. (S)-2-Acetolactate + CO2 <=> 2 Pyruvate (R00226, EC 2.2.1.6). Catalysed by acetolactate synthase I/II/III large subunit: ilvI (BN5_0970); acetolactate synthase I/III small subunit: ilvH (BN5_0971).
* Butanal => Butanoyl-CoA. Butanal + CoA + NAD+ <=> Butanoyl-CoA + NADH + H+ (R01172, EC 1.2.1.10). Catalysed by acetaldehyde dehydrogenase: xylQ (BN5_3619).
* Crotonoyl-CoA <=> (S)-3-Hydroxybutanoyl-CoA. (S)-3-Hydroxybutanoyl-CoA <=> Crotonoyl-CoA + H2O (R03026, EC 4.2.1.17). Catalysed by 3-hydroxyacyl-CoA dehydrogenase / enoyl-CoA hydratase / 3-hydroxybutyryl-CoA epimerase: BN5_2237; 3-hydroxyacyl-CoA dehydrogenase / enoyl-CoA hydratase / 3-hydroxybutyryl-CoA epimerase / enoyl-CoA isomerase: fadB (BN5_1379).
* (S)-3-Hydroxybutanoyl-CoA <=> Acetoacetyl-CoA. (S)-3-Hydroxybutanoyl-CoA + NAD+ <=> Acetoacetyl-CoA + NADH + H+ (R01975, EC 1.1.1.35). Catalysed by 3-hydroxyacyl-CoA dehydrogenase / enoyl-CoA hydratase / 3-hydroxybutyryl-CoA epimerase: BN5_2237; 3-hydroxyacyl-CoA dehydrogenase / enoyl-CoA hydratase / 3-hydroxybutyryl-CoA epimerase / enoyl-CoA isomerase: fadB.
* (S)-3-Hydroxybutanoyl-CoA <=> (R)-3-Hydroxybutanoyl-CoA (R03276, EC 5.1.2.3). Catalysed by 3-hydroxyacyl-CoA dehydrogenase / enoyl-CoA hydratase / 3-hydroxybutyryl-CoA epimerase: BN5_2237; 3-hydroxyacyl-CoA dehydrogenase / enoyl-CoA hydratase / 3-hydroxybutyryl-CoA epimerase / enoyl-CoA isomerase: fadB.
* (R)-3-Hydroxybutanoyl-CoA <=> Acetoacetyl-CoA. (R)-3-Hydroxybutanoyl-CoA + NADP+ <=> Acetoacetyl-CoA + NADPH + H+ (R01977, EC 1.1.1.36). Catalysed by acetoacetyl-CoA reductase: phaB (BN5_4103).
* (R)-3-Hydroxybutanoyl-CoA <=> Crotonoyl-CoA. (R)-3-Hydroxybutanoyl-CoA <=> Crotonoyl-CoA + H2O (R03027, EC 4.2.1.55). Catalysed by 3-hydroxybutyryl-CoA dehydratase: maoC (BN5_2879).
* (R)-3-Hydroxybutanoyl-CoA <=> Poly-beta-hydroxybutyrate. n (R)-3-Hydroxybutanoyl-CoA <=> Poly-beta-hydroxybutyrate + n CoA (R04254, EC 2.3.1.304). Catalysed by poly[(R)-3-hydroxyalkanoate] polymerase subunit PhaC: phaC2 (BN5_0412), phaC1 (BN5_0414), phaC5 (BN5_4105).
